Type IVB secretion/DNA transfer system in Bisgaardia hudsonensis M327992

Genome GCF_013377195.1 (Gammaproteobacteria); 1 of 7 orthologous groups present.

- DotG, Type IVB secretion/DNA transfer system protein DotG/IcmE, contains pentapeptide repeats (COG1357): A6A11_RS07410 (WP_132023475.1, 512 aa)
Not found in this genome: DotC (COG6034), DotD (COG6035), DotE (COG6036), DotF (COG6037), DotH (COG6038), DotN (COG6039)
